A KEGG organism pathway
Organism: Aquincola tertiaricarbonis (Prokaryotes > Bacteria > Betaproteobacteria > Aquincola)
Derived from the reference map by orthology, which does not show that the pathway is active here.

[Interactions and regulation (reference wiring, genes placed by orthology)]
* Orthophosphate is linked to phoR (relation type not given).
* phoR activates phoB/MW290_00995 [phoB] by phosphorylation.
* Potassium cation is linked to MW290_23920 [envZ] (relation type not given).
* MW290_23920 [envZ] activates ompR by phosphorylation.
* creC activates creB by phosphorylation.
* MW290_21920 [barA] activates MW290_06845 [uvrY] group (MW290_06845 [uvrY], MW290_07000 [uvrY], MW290_08585 [uvrY], MW290_11650 [uvrY]) by phosphorylation.
* Copper is linked to MW290_03765 [cusS] group (MW290_03765 [cusS], MW290_04095 [cusS], MW290_04225 [cusS], MW290_13460 [cusS], MW290_32795 [cusS]) (relation type not given).
* MW290_03765 [cusS] group activates MW290_04100 [cusR] group (MW290_04100 [cusR], MW290_04220 [cusR], MW290_13455 [cusR], MW290_32790 [cusR]) by phosphorylation.
* MW290_04100 [cusR] group induces expression of MW290_32720 [cusC], MW290_32735 [cusF], MW290_32725 [cusB] and MW290_32730 [cusA].
* baeS activates MW290_26955 [baeR] by phosphorylation.
* MW290_26955 [baeR] represses expression of MW290_29380 [mdtA], MW290_29385 [mdtB] and MW290_29390 [mdtC].
* L-Noradrenaline/L-Adrenaline activates MW290_11605 [qseC].
* MW290_11605 [qseC] activates MW290_11600 [qseB] by phosphorylation.
* MW290_11600 [qseB] induces expression of MW290_05370 [fliC] group (MW290_05370 [fliC], MW290_05375 [fliC], MW290_10310 [fliC], MW290_10410 [fliC]), fliA/MW290_05225 [fliA]/MW290_10665 [fliA], motA, flhD and flhC.
* Potassium cation activates MW290_05610 [kdpD]/MW290_13240 [kdpD].
* MW290_05610 [kdpD]/MW290_13240 [kdpD] activates MW290_05605 [kdpE]/MW290_08300 [kdpE] by phosphorylation.
* MW290_05605 [kdpE]/MW290_08300 [kdpE] induces expression of kdpA, kdpB and kdpC.
* MW290_00935 [tctE]/MW290_08325 [tctE]/MW290_24055 [tctE] activates MW290_00940 [tctD]/MW290_08330 [tctD]/MW290_24050 [tctD] by phosphorylation.
* MW290_00940 [tctD]/MW290_08330 [tctD]/MW290_24050 [tctD] induces expression of MW290_20190 [tctA] group (MW290_20190 [tctA], MW290_20665 [tctA], MW290_23365 [tctA], MW290_24035 [tctA]), MW290_20185 [tctB]/MW290_20670 [tctB]/MW290_24040 [tctB] and MW290_08320 [tctC]/MW290_13765 [tctC]/MW290_24045 [tctC].
* MW290_19615 [glnD] activates MW290_04195 [glnB]/MW290_25815 [glnB].
* MW290_04195 [glnB]/MW290_25815 [glnB] activates glnL.
* glnL activates ntrC by phosphorylation.
* ntrC induces expression of glnT group (glnT, MW290_01420 [glnA], MW290_13080 [glnA], MW290_13125 [glnA], MW290_23875 [glnA]).
* Nitrogen is linked to glnL and MW290_15895 [ntrY] (relation type not given).
* MW290_15895 [ntrY] activates MW290_15900 [ntrX] by phosphorylation.
* Succinate/(S)-Malate/L-Aspartate is linked to MW290_26610 [dctB] (relation type not given).
* MW290_26610 [dctB] activates MW290_26605 [dctD] by phosphorylation.
* MW290_26605 [dctD] induces expression of MW290_26600 [dctA]/MW290_26625 [dctA].
* MW290_27825 [pilS] activates the complex of MW290_27820 [pilR] + rpoN/MW290_31550 [rpoN] by phosphorylation.
* The complex of MW290_27820 [pilR] + rpoN/MW290_31550 [rpoN] induces expression of MW290_15245 [pilA]/MW290_32195 [pilA].
* L-Noradrenaline/L-Adrenaline is linked to MW290_11605 [qseC] (relation type not given).
* The complex of MW290_27680 [pilJ] + MW290_27675 [chpA] + MW290_27685 [pilI] activates MW290_27695 [pilG] and MW290_27690 [pilH] by phosphorylation.
* The complex of MW290_08565 [cheA]/MW290_21655 [cheA]/MW290_22600 [cheA] + MW290_00645 [aer] group (MW290_00645 [aer], MW290_17785 [aer], MW290_17820 [aer], MW290_22300 [aer], MW290_23845 [aer], MW290_00765 [mcp], MW290_01060 [mcp], MW290_01285 [mcp], MW290_01875 [mcp], MW290_04770 [mcp], MW290_04900 [mcp], MW290_05230 [mcp], MW290_05655 [mcp], MW290_06290 [mcp], MW290_07020 [mcp], MW290_08520 [mcp], MW290_10815 [mcp], MW290_11515 [mcp], MW290_11525 [mcp], MW290_11945 [mcp], MW290_13820 [mcp], MW290_13990 [mcp], MW290_20305 [mcp], MW290_20700 [mcp], MW290_21190 [mcp], MW290_21210 [mcp], MW290_21495 [mcp], MW290_21640 [mcp], MW290_21685 [mcp], MW290_22120 [mcp], MW290_22585 [mcp], MW290_22605 [mcp], MW290_22610 [mcp], MW290_22615 [mcp], MW290_24950 [mcp], MW290_26205 [mcp], MW290_26945 [mcp], MW290_27520 [mcp]) + MW290_05975 [cheW] group (MW290_05975 [cheW], MW290_06355 [cheW], MW290_13995 [cheW], MW290_21195 [cheW], MW290_21680 [cheW], MW290_22620 [cheW]) activates cheY group (cheY, MW290_08030 [cheY], MW290_08570 [cheY], MW290_21645 [cheY], MW290_21660 [cheY], MW290_22590 [cheY]), cheB group (cheB, MW290_06185 [cheB], MW290_22635 [cheB], MW290_25845 [cheB]) and MW290_21195 [cheW] by phosphorylation.
* cheB group inhibits MW290_00645 [aer] group by demethylation.
* MW290_06175 [cheR] group (MW290_06175 [cheR], MW290_21665 [cheR], MW290_22625 [cheR], MW290_25840 [cheR]) activates MW290_00645 [aer] group by methylation.
* Succinate/Fumarate is linked to MW290_00830 [dctS]/MW290_29835 [dctS] (relation type not given).
* MW290_00830 [dctS]/MW290_29835 [dctS] activates MW290_29830 [dctR] by phosphorylation.
* MW290_29830 [dctR] induces expression of dctP group (dctP, MW290_00550 [dctP], MW290_05310 [dctP], MW290_09705 [dctP], MW290_10945 [dctP], MW290_11775 [dctP], MW290_12875 [dctP], MW290_13945 [dctP], MW290_17465 [dctP], MW290_22495 [dctP], MW290_23770 [dctP], MW290_26015 [dctP], MW290_26265 [dctP], MW290_26285 [dctP], MW290_26315 [dctP], MW290_26390 [dctP], MW290_29890 [dctP]), MW290_00545 [dctQ] group (MW290_00545 [dctQ], MW290_05320 [dctQ], MW290_09715 [dctQ], MW290_10935 [dctQ], MW290_11790 [dctQ], MW290_12865 [dctQ], MW290_13940 [dctQ], MW290_17460 [dctQ], MW290_22520 [dctQ], MW290_23765 [dctQ], MW290_26020 [dctQ], MW290_26290 [dctQ], MW290_26385 [dctQ]) and MW290_00540 [dctM] group (MW290_00540 [dctM], MW290_05315 [dctM], MW290_09710 [dctM], MW290_10930 [dctM], MW290_11795 [dctM], MW290_12870 [dctM], MW290_13935 [dctM], MW290_17455 [dctM], MW290_22515 [dctM], MW290_23760 [dctM], MW290_26025 [dctM], MW290_26295 [dctM], MW290_26380 [dctM], MW290_29895 [dctM]).
* MW290_05285 [algZ] activates MW290_05290 [algR] by phosphorylation.
* MW290_05290 [algR] induces expression of MW290_14625 [algD].
* rpoN/MW290_31550 [rpoN] induces expression of MW290_13505 [aauS]/MW290_16620 [aauS].
* MW290_13505 [aauS]/MW290_16620 [aauS] activates MW290_13500 [aauR]/MW290_16615 [aauR] by phosphorylation.
* MW290_13500 [aauR]/MW290_16615 [aauR] induces expression of MW290_07125 [aspQ], MW290_16140 [gltL], MW290_16135 [gltK], MW290_16130 [gltJ] and MW290_16125 [gltI] group (MW290_16125 [gltI], MW290_16625 [gltI], MW290_16630 [gltI], MW290_27010 [gltI]).
* L-Glutamate is linked to MW290_13505 [aauS]/MW290_16620 [aauS] (relation type not given).
* MW290_13370 [regB] activates MW290_13365 [regA] by phosphorylation.
* MW290_13365 [regA] induces expression of pufM group (pufM, pufL, pufA, MW290_02505 [pufB]), puhA, MW290_12355 [CYC]/MW290_26355 [CYC], petA, MW290_28695 [CYTB], MW290_28690 [CYC1], ccoN, ccoO, MW290_20550 [ccoQ], ccoP, MW290_04375 [cydA] and cydB.
* flgM inhibits fliA/MW290_05225 [fliA]/MW290_10665 [fliA].

[Genes]
* phoR (MW290_25060): phosphate regulon sensor histidine kinase PhoR [K07636; EC 2.7.13.3]
* MW290_00995: response regulator [K07657]
* phoB (MW290_25065): phosphate regulon transcriptional regulator PhoB [K07657]
* MW290_13905: alkaline phosphatase D family protein [K01113; EC 3.1.3.1]
* MW290_16235: alkaline phosphatase D family protein [K01113; EC 3.1.3.1]
* pstS (MW290_25090): phosphate ABC transporter substrate-binding protein PstS [K02040]
* MW290_23920: ATP-binding protein [K07638; EC 2.7.13.3]
* ompR (MW290_23915): two-component system response regulator OmpR [K07659]
* MW290_09775: trypsin-like peptidase domain-containing protein [K04771; EC 3.4.21.107]
* MW290_20655: Do family serine endopeptidase [K04771; EC 3.4.21.107]
* MW290_27180: DegQ family serine endoprotease [K04771; EC 3.4.21.107]
* creC (MW290_22315): two-component system sensor histidine kinase CreC [K07641; EC 2.7.13.3]
* creB (MW290_22310): two-component system response regulator CreB [K07663]
* baeS (MW290_26960): sensor histidine kinase efflux regulator BaeS [K07642; EC 2.7.13.3]
* MW290_26955: response regulator [K07664]
* MW290_29380: MdtA/MuxA family multidrug efflux RND transporter periplasmic adaptor subunit [K07799]
* MW290_29385: efflux RND transporter permease subunit [K07788]
* MW290_29390: efflux RND transporter permease subunit [K07789]
* MW290_03765: heavy metal sensor histidine kinase [K07644; EC 2.7.13.3]
* MW290_04095: heavy metal sensor histidine kinase [K07644; EC 2.7.13.3]
* MW290_04225: heavy metal sensor histidine kinase [K07644; EC 2.7.13.3]
* MW290_13460: heavy metal sensor histidine kinase [K07644; EC 2.7.13.3]
* MW290_32795: heavy metal sensor histidine kinase [K07644; EC 2.7.13.3]
* MW290_04100: heavy metal response regulator transcription factor [K07665]
* MW290_04220: heavy metal response regulator transcription factor [K07665]
* MW290_13455: heavy metal response regulator transcription factor [K07665]
* MW290_32790: heavy metal response regulator transcription factor [K07665]
* MW290_32720: TolC family protein [K07796]
* MW290_32735: copper-binding protein [K07810]
* MW290_32725: efflux RND transporter periplasmic adaptor subunit [K07798]
* MW290_32730: efflux RND transporter permease subunit [K07787]
* MW290_11605: sensor histidine kinase N-terminal domain-containing protein [K07645; EC 2.7.13.3]
* MW290_11600: response regulator [K07666]
* flhD (MW290_05165): flagellar transcriptional regulator FlhD [K02403]
* flhD (MW290_05200): flagellar transcriptional regulator FlhD [K02403]
* flhD (MW290_12250): flagellar transcriptional regulator FlhD [K02403]
* flhC (MW290_05170): flagellar transcriptional regulator FlhC [K02402]
* MW290_05370: flagellin [K02406]
* MW290_05375: flagellin [K02406]
* MW290_10310: Lateral flagellin [K02406]
* MW290_10410: Lateral flagellin [K02406]
* MW290_05225: RNA polymerase sigma factor FliA [K02405]
* fliA (MW290_10030): RNA polymerase sigma factor FliA [K02405]
* MW290_10665: sigma-70 family RNA polymerase sigma factor [K02405]
* motA (MW290_05175): flagellar motor stator protein MotA [K02556]
* motA (MW290_10025): flagellar motor stator protein MotA [K02556]
* MW290_05610: DUF4118 domain-containing protein [K07646; EC 2.7.13.3]
* MW290_13240: DUF4118 domain-containing protein [K07646; EC 2.7.13.3]
* MW290_05605: response regulator [K07667]
* MW290_08300: response regulator [K07667]
* kdpA (MW290_13255): potassium-transporting ATPase subunit KdpA [K01546]
* kdpB (MW290_13250): potassium-transporting ATPase subunit KdpB [K01547; EC 7.2.2.6]
* kdpC (MW290_13245): potassium-transporting ATPase subunit KdpC [K01548]
* MW290_00935: sensor histidine kinase [K07649; EC 2.7.13.3]
* MW290_08325: sensor histidine kinase N-terminal domain-containing protein [K07649; EC 2.7.13.3]
* MW290_24055: sensor histidine kinase [K07649; EC 2.7.13.3]
* MW290_00940: response regulator [K07774]
* MW290_08330: response regulator [K07774]
* MW290_24050: response regulator transcription factor [K07774]
* MW290_20190: tripartite tricarboxylate transporter permease [K07793]
* MW290_20665: tripartite tricarboxylate transporter permease [K07793]
* MW290_23365: tripartite tricarboxylate transporter permease [K07793]
* MW290_24035: tripartite tricarboxylate transporter permease [K07793]
* MW290_20185: tripartite tricarboxylate transporter TctB family protein [K07794]
* MW290_20670: tripartite tricarboxylate transporter TctB family protein [K07794]
* MW290_24040: tripartite tricarboxylate transporter TctB family protein [K07794]
* MW290_08320: tripartite tricarboxylate transporter substrate-binding protein [K07795]
* MW290_13765: tripartite tricarboxylate transporter substrate binding protein [K07795]
* MW290_24045: tripartite tricarboxylate transporter substrate binding protein [K07795]
* MW290_27540: COX15/CtaA family protein [K02259; EC 1.17.99.9]
* dnaA (MW290_14260): chromosomal replication initiator protein DnaA [K02313]
* MW290_10335: CoA ester lyase [K01644; EC 4.1.3.34]
* MW290_18435: aldolase/citrate lyase family protein [K01644; EC 4.1.3.34]
* MW290_30835: CoA ester lyase [K01644; EC 4.1.3.34]
* MW290_07955: triphosphoribosyl-dephospho-CoA synthase [K05966; EC 2.4.2.52]
* MW290_05285: histidine kinase [K08082; EC 2.7.13.3]
* MW290_05290: LytTR family DNA-binding domain-containing protein [K08083]
* MW290_14625: nucleotide sugar dehydrogenase [K00066; EC 1.1.1.132]
* MW290_32025: ATP-binding cassette domain-containing protein [K09697; EC 7.2.2.4]
* MW290_32020: ABC transporter permease subunit [K09696]
* MW290_06995: histidine kinase [K07675; EC 2.7.13.3]
* MW290_11655: histidine kinase [K07675; EC 2.7.13.3]
* MW290_21920: response regulator [K07678; EC 2.7.13.3]
* MW290_06845: response regulator transcription factor [K07689]
* MW290_07000: response regulator transcription factor [K07689]
* MW290_08585: response regulator transcription factor [K07689]
* MW290_11650: response regulator transcription factor [K07689]
* MW290_09050: fatty acid desaturase [K10255; EC 1.14.19.23, 1.14.19.45]
* MW290_19615: [protein-PII] uridylyltransferase [K00990; EC 2.7.7.59]
* MW290_04195: P-II family nitrogen regulator [K04751]
* MW290_25815: P-II family nitrogen regulator [K04751]
* glnL (MW290_21165): nitrogen regulation protein NR(II) [K07708; EC 2.7.13.3]
* ntrC (MW290_21170): nitrogen regulation protein NR(I) [K07712]
* MW290_01420: glutamine synthetase family protein [K01915; EC 6.3.1.2]
* MW290_13080: type III glutamate--ammonia ligase [K01915; EC 6.3.1.2]
* MW290_13125: glutamine synthetase family protein [K01915; EC 6.3.1.2]
* glnT (MW290_23535): type III glutamate--ammonia ligase [K01915; EC 6.3.1.2]
* MW290_23875: glutamine synthetase family protein [K01915; EC 6.3.1.2]
* MW290_15895: ATP-binding protein [K13598; EC 2.7.13.3]
* MW290_15900: response regulator [K13599]
* MW290_04390: acetyl-CoA C-acetyltransferase [K00626; EC 2.3.1.9]
* MW290_12260: acetyl-CoA C-acyltransferase family protein [K00626; EC 2.3.1.9]
* MW290_17005: acetyl-CoA C-acyltransferase [K00626; EC 2.3.1.9]
* MW290_19595: acetyl-CoA C-acetyltransferase [K00626; EC 2.3.1.9]
* MW290_26610: ATP-binding protein [K10125; EC 2.7.13.3]
* MW290_26605: sigma-54 dependent transcriptional regulator [K10126]
* MW290_26600: dicarboxylate/amino acid:cation symporter [K11103]
* MW290_26625: C4-dicarboxylate transporter DctA [K11103]
* MW290_27825: ATP-binding protein [K02668; EC 2.7.13.3]
* MW290_27820: sigma-54 dependent transcriptional regulator [K02667]
* rpoN (MW290_04605): RNA polymerase factor sigma-54 [K03092]
* rpoN (MW290_07745): RNA polymerase factor sigma-54 [K03092]
* rpoN (MW290_28305): RNA polymerase factor sigma-54 [K03092]
* MW290_31550: RNA polymerase factor sigma-54 [K03092]
* MW290_15245: pilin [K02650]
* MW290_32195: prepilin-type N-terminal cleavage/methylation domain-containing protein [K02650]
* MW290_06175: chemotaxis protein CheR [K00575; EC 2.1.1.80]
* MW290_21665: protein-glutamate O-methyltransferase CheR [K00575; EC 2.1.1.80]
* MW290_22625: protein-glutamate O-methyltransferase CheR [K00575; EC 2.1.1.80]
* MW290_25840: protein-glutamate O-methyltransferase CheR [K00575; EC 2.1.1.80]
* MW290_00765: methyl-accepting chemotaxis protein [K03406]
* MW290_01060: methyl-accepting chemotaxis protein [K03406]
* MW290_01285: methyl-accepting chemotaxis protein [K03406]
* MW290_01875: methyl-accepting chemotaxis protein [K03406]
* MW290_04770: methyl-accepting chemotaxis protein [K03406]
* MW290_04900: methyl-accepting chemotaxis protein [K03406]
* MW290_05230: methyl-accepting chemotaxis protein [K03406]
* MW290_05655: methyl-accepting chemotaxis protein [K03406]
* MW290_06290: methyl-accepting chemotaxis protein [K03406]
* MW290_07020: methyl-accepting chemotaxis protein [K03406]
* MW290_08520: methyl-accepting chemotaxis protein [K03406]
* MW290_10815: methyl-accepting chemotaxis protein [K03406]
* MW290_11515: methyl-accepting chemotaxis protein [K03406]
* MW290_11525: methyl-accepting chemotaxis protein [K03406]
* MW290_11945: methyl-accepting chemotaxis protein [K03406]
* MW290_13820: methyl-accepting chemotaxis protein [K03406]
* MW290_13990: PAS domain-containing methyl-accepting chemotaxis protein [K03406]
* MW290_20305: methyl-accepting chemotaxis protein [K03406]
* MW290_20700: methyl-accepting chemotaxis protein [K03406]
* MW290_21190: PAS domain S-box protein [K03406]
* MW290_21210: methyl-accepting chemotaxis protein [K03406]
* MW290_21495: methyl-accepting chemotaxis protein [K03406]
* MW290_21640: methyl-accepting chemotaxis protein [K03406]
* MW290_21685: methyl-accepting chemotaxis protein [K03406]
* MW290_22120: methyl-accepting chemotaxis protein [K03406]
* MW290_22585: methyl-accepting chemotaxis protein [K03406]
* MW290_22605: methyl-accepting chemotaxis protein [K03406]
* MW290_22610: methyl-accepting chemotaxis protein [K03406]
* MW290_22615: methyl-accepting chemotaxis protein [K03406]
* MW290_24950: methyl-accepting chemotaxis protein [K03406]
* MW290_26205: cache domain-containing protein [K03406]
* MW290_26945: methyl-accepting chemotaxis protein [K03406]
* MW290_27520: methyl-accepting chemotaxis protein [K03406]
* MW290_00645: methyl-accepting chemotaxis protein [K03776]
* MW290_17785: methyl-accepting chemotaxis protein [K03776]
* MW290_17820: methyl-accepting chemotaxis protein [K03776]
* MW290_22300: methyl-accepting chemotaxis protein [K03776]
* MW290_23845: PAS domain-containing protein [K03776]
* MW290_05975: chemotaxis protein CheW [K03408]
* MW290_06355: chemotaxis protein CheW [K03408]
* MW290_13995: chemotaxis protein CheW [K03408]
* MW290_21195: chemotaxis protein CheW [K03408, K03415]
* MW290_21680: chemotaxis protein CheW [K03408]
* MW290_22620: chemotaxis protein CheW [K03408]
* MW290_08565: chemotaxis protein CheA [K03407; EC 2.7.13.3]
* MW290_21655: chemotaxis protein CheA [K03407; EC 2.7.13.3]
* MW290_22600: chemotaxis protein CheA [K03407; EC 2.7.13.3]
* cheY (MW290_05185): chemotaxis response regulator CheY [K03413]
* MW290_08030: response regulator [K03413]
* MW290_08570: response regulator [K03413]
* MW290_21645: response regulator [K03413]
* MW290_21660: response regulator [K03413]
* MW290_22590: response regulator [K03413]
* MW290_06185: chemotaxis response regulator protein-glutamate methylesterase [K03412; EC 3.1.1.61, 3.5.1.44]
* cheB (MW290_21675): chemotaxis-specific protein-glutamate methyltransferase CheB [K03412; EC 3.1.1.61, 3.5.1.44]
* MW290_22635: chemotaxis response regulator protein-glutamate methylesterase [K03412; EC 3.1.1.61, 3.5.1.44]
* MW290_25845: chemotaxis protein CheB [K03412; EC 3.1.1.61, 3.5.1.44]
* MW290_27680: methyl-accepting chemotaxis protein [K02660]
* MW290_27685: chemotaxis protein CheW [K02659]
* MW290_27675: Hpt domain-containing protein [K06596]
* MW290_27695: response regulator [K02657]
* MW290_27690: response regulator [K02658]
* MW290_08140: ATP-binding protein [K11354; EC 2.7.13.3]
* MW290_28375: GAF domain-containing protein [K11354; EC 2.7.13.3]
* MW290_09115: response regulator [K11443]
* MW290_00830: ATP-binding protein [K11711; EC 2.7.13.3]
* MW290_29835: ATP-binding protein [K11711; EC 2.7.13.3]
* MW290_29830: response regulator [K11712]
* MW290_00550: TRAP transporter substrate-binding protein [K11688]
* MW290_05310: TRAP transporter substrate-binding protein [K11688]
* MW290_09705: TRAP transporter substrate-binding protein [K11688]
* MW290_10945: TRAP transporter substrate-binding protein [K11688]
* MW290_11775: TRAP transporter substrate-binding protein [K11688]
* MW290_12875: TRAP transporter substrate-binding protein [K11688]
* MW290_13945: TRAP transporter substrate-binding protein [K11688]
* MW290_17465: TRAP transporter substrate-binding protein [K11688]
* MW290_22495: TRAP transporter substrate-binding protein [K11688]
* dctP (MW290_23290): TRAP transporter substrate-binding protein DctP [K11688]
* MW290_23770: TRAP transporter substrate-binding protein [K11688]
* MW290_26015: TRAP transporter substrate-binding protein [K11688]
* MW290_26265: DctP family TRAP transporter solute-binding subunit [K11688]
* MW290_26285: TRAP transporter substrate-binding protein [K11688]
* MW290_26315: TRAP transporter substrate-binding protein [K11688]
* MW290_26390: TRAP transporter substrate-binding protein [K11688]
* MW290_29890: DctP family TRAP transporter solute-binding subunit [K11688]
* MW290_00545: TRAP transporter small permease [K11689]
* MW290_05320: TRAP transporter small permease [K11689]
* MW290_09715: TRAP transporter small permease subunit [K11689]
* MW290_10935: TRAP transporter small permease [K11689]
* MW290_11790: TRAP transporter small permease [K11689]
* MW290_12865: TRAP transporter small permease [K11689]
* MW290_13940: TRAP transporter small permease [K11689]
* MW290_17460: TRAP transporter small permease [K11689]
* MW290_22520: TRAP transporter small permease subunit [K11689]
* MW290_23765: TRAP transporter small permease [K11689]
* MW290_26020: TRAP transporter small permease [K11689]
* MW290_26290: TRAP transporter small permease [K11689]
* MW290_26385: TRAP transporter small permease subunit [K11689]
* MW290_00540: TRAP transporter large permease [K11690]
* MW290_05315: TRAP transporter large permease subunit [K11690]
* MW290_09710: TRAP transporter large permease subunit [K11690]
* MW290_10930: TRAP transporter large permease subunit [K11690]
* MW290_11795: TRAP transporter large permease subunit [K11690]
* MW290_12870: TRAP transporter large permease subunit [K11690]
* MW290_13935: TRAP transporter large permease [K11690]
* MW290_17455: TRAP transporter large permease [K11690]
* MW290_22515: TRAP transporter large permease subunit [K11690]
* MW290_23760: TRAP transporter large permease subunit [K11690]
* MW290_26025: TRAP transporter large permease subunit [K11690]
* MW290_26295: TRAP transporter large permease subunit [K11690]
* MW290_26380: TRAP transporter large permease subunit [K11690]
* MW290_29895: TRAP transporter large permease [K11690]
* MW290_13505: ATP-binding protein [K17060; EC 2.7.13.3]
* MW290_16620: ATP-binding protein [K17060; EC 2.7.13.3]
* MW290_13500: sigma-54 dependent transcriptional regulator [K17061]
* MW290_16615: sigma-54 dependent transcriptional regulator [K17061]
* MW290_16140: amino acid ABC transporter ATP-binding protein [K10004; EC 7.4.2.1]
* MW290_16135: amino acid ABC transporter permease [K10002]
* MW290_16130: amino acid ABC transporter permease [K10003]
* MW290_16125: amino acid ABC transporter substrate-binding protein [K10001]
* MW290_16625: amino acid ABC transporter substrate-binding protein [K10001]
* MW290_16630: transporter substrate-binding domain-containing protein [K10001]
* MW290_27010: amino acid ABC transporter substrate-binding protein [K10001]
* MW290_07125: type II asparaginase [K05597; EC 3.5.1.38]
* MW290_05795: Crp/Fnr family transcriptional regulator [K10914]
* MW290_05990: Crp/Fnr family transcriptional regulator [K10914]
* MW290_11980: Crp/Fnr family transcriptional regulator [K10914]
* MW290_15380: Crp/Fnr family transcriptional regulator [K10914]
* MW290_26135: Crp/Fnr family transcriptional regulator [K10914]
* MW290_31760: cyclic nucleotide-binding domain-containing protein [K10914]
* MW290_13370: ATP-binding protein [K15011; EC 2.7.13.3]
* MW290_13365: response regulator transcription factor [K15012]
* pufM (MW290_02485): photosynthetic reaction center subunit M [K08929]
* pufL (MW290_02490): photosynthetic reaction center subunit L [K08928]
* pufA (MW290_02495): light-harvesting antenna LH1, alpha subunit [K08926]
* MW290_02505: light-harvesting protein [K08927]
* puhA (MW290_02715): photosynthetic reaction center subunit H [K13991]
* petA (MW290_03630): ubiquinol-cytochrome c reductase iron-sulfur subunit [K00411; EC 7.1.1.8]
* petA (MW290_28700): ubiquinol-cytochrome c reductase iron-sulfur subunit [K00411; EC 7.1.1.8]
* MW290_28695: cytochrome bc complex cytochrome b subunit [K00412]
* MW290_28690: cytochrome c1 [K00413]
* MW290_12355: cytochrome C [K08738]
* MW290_26355: c-type cytochrome [K08738]
* ccoN (MW290_20560): cytochrome-c oxidase, cbb3-type subunit I [K00404; EC 7.1.1.9]
* ccoO (MW290_20555): cytochrome-c oxidase, cbb3-type subunit II [K00405]
* MW290_20550: cbb3-type cytochrome c oxidase subunit 3 [K00407]
* ccoP (MW290_20545): cytochrome-c oxidase, cbb3-type subunit III [K00406]
* MW290_04375: cytochrome ubiquinol oxidase subunit I [K00425; EC 7.1.1.7]
* cydB (MW290_04370): cytochrome d ubiquinol oxidase subunit II [K00426; EC 7.1.1.7]
* MW290_18760: TolC family outer membrane protein [K12340]
* MW290_14555: polysaccharide export protein [K01991]
* epsE (MW290_28575): polysaccharide export protein EpsE [K01991]
* MW290_22780: low molecular weight phosphotyrosine protein phosphatase [K25307; EC 3.1.3.48]
* wecB (MW290_11835): UDP-N-acetylglucosamine 2-epimerase (non-hydrolyzing) [K01791; EC 5.1.3.14]
* MW290_01300: sigma-70 family RNA polymerase sigma factor [K23514]
* MW290_07615: sigma-70 family RNA polymerase sigma factor [K23514]
* MW290_09565: sigma-70 family RNA polymerase sigma factor [K23514]
* MW290_01305: FecR domain-containing protein [K07165]
* MW290_07620: FecR domain-containing protein [K07165]
* MW290_09570: DUF4880 domain-containing protein [K07165]
* flgM (MW290_10015): flagellar biosynthesis anti-sigma factor FlgM [K02398]
* flgM (MW290_17980): flagellar biosynthesis anti-sigma factor FlgM [K02398]

[Compounds on the reference map, across all species]
Oxygen; Orthophosphate; L-Glutamate; D-Glucose; Manganese; Oxaloacetate; Zinc cation; Succinate; L-Aspartate; L-Glutamine; Copper; Nitrite; D-Glucose 6-phosphate; Fumarate; (S)-Malate; Citrate; Acetoacetate; CO; Potassium cation; Nitrate; Hydrogen; Nickel; Magnesium cation; Ubiquinone; Nitric oxide; L-Noradrenaline; Nitrogen; L-Adrenaline; Menaquinone; L-Fucose; Trimethylamine N-oxide; Bacitracin; Tetrathionate; (3R)-3-Hydroxydodecanoyl-[acyl-carrier protein]; 2-Demethylmenaquinone; Fe-enterobactin; Vancomycin; Lead; Polymyxin B; N-(3-(S)-Hydroxybutyryl)homoserine lactone; 3-Hydroxy-palmitic acid methyl ester; Ramoplanin A2; Colistin sulfate; Fe3+; AI-2; 3',5'-Cyclic diGMP; CAI-1; 12-Methyltetradecanoic acid; cis-11-Methyl-2-dodecenoic acid; AIP-1; CSP; AIP-2; AIP-3; AIP-4; AgrD1 peptide

Name of this pathway: Two-component system - Aquincola tertiaricarbonis
KEGG pathway ater02020
Class: Environmental Information Processing > Signal transduction

Two-component signal transduction systems enable bacteria to sense, respond, and adapt to changes in their environment or in their intracellular state. Each two-component system consists of a sensor protein-histidine kinase (HK) and a response regulator (RR). In the prototypical two-component pathway, the sensor HK phosphorylates its own conserved His residue in response to a signal(s) in the environment. Subsequently, the phosphoryl group of HK is transferred onto a specific Asp residue on the RR. The activated RR can then effect changes in cellular physiology, often by regulating gene expression. Two-component pathways thus often enable cells to sense and respond to stimuli by inducing changes in transcription.

[Related pathways]
* Oxidative phosphorylation; Peptidoglycan biosynthesis; Nitrogen metabolism; Bacterial chemotaxis; Flagellar assembly; Bacterial secretion system
